Organism: Carpinus fangiana
Source: MapMan bin assignment (PLAZA 5.0)

Genes assigned to this bin (1):
- Cfa020709

MapMan bin: Nutrient uptake > nitrogen assimilation > systemic nitrogen signalling > CEP-receptor kinase (CEPR)
Identifier: 25.1.1.2
Parent bin: Nutrient uptake > nitrogen assimilation > systemic nitrogen signalling
